One subsystem of AGORA2 Clostridium sporosphaeroides DSM 1294, a genome-scale metabolic model of Clostridium sporosphaeroides DSM 1294, version 2.01: 17 reactions and 29 genes.

1. Deoxyribokinase, EC 2.7.1.15
   ATP + 2-deoxy-D-ribose -> 2-deoxy-D-ribose 5-phosphate(2-) + ADP + H+  (cytosol)
   Genes: g.29574.CDS.2817 or g.29574.CDS.513 or g.29574.CDS.3132

2. 2-Deoxy-D-ribose-5-phosphate acetaldehyde-lyase, EC 4.1.2.4
   2-deoxy-D-ribose 5-phosphate(2-) <-> Acetaldehyde + Glyceraldehyde 3-phosphate  (cytosol)
   Genes: g.29574.CDS.2193

3. 2-dehydro-3-deoxy-D-gluconate-6-phosphate, EC 4.1.2.14
   2-Dehydro-3-deoxy-D-gluconate 6-phosphate <-> Glyceraldehyde 3-phosphate + Pyruvate  (cytosol)
   Genes: 1121334.3.1494_1.peg or 1121334.3.2689_1.peg

4. Transketolase, EC 2.2.1.1
   alpha-D-Ribose 5-phosphate + D-xylulose 5-phosphate(2-) <-> Glyceraldehyde 3-phosphate + Sedoheptulose 7-phosphate  (cytosol)
   Genes: 1121334.3.2626_43.peg or 1121334.3.2627_44.peg or 1121334.3.2663_43.peg or 1121334.3.2664_44.peg or 1121334.3.3147_43.peg or 1121334.3.3148_44.peg or 1121334.3.3305_44.peg or 1121334.3.3306_43.peg or 1121334.3.944_43.peg or 1121334.3.945_44.peg

5. Transketolase, EC 2.2.1.1
   D-Erythrose 4-phosphate + D-xylulose 5-phosphate(2-) <-> D-Fructose 6-phosphate + Glyceraldehyde 3-phosphate  (cytosol)
   Genes: 1121334.3.2626_43.peg or 1121334.3.2627_44.peg or 1121334.3.2663_43.peg or 1121334.3.2664_44.peg or 1121334.3.3147_43.peg or 1121334.3.3148_44.peg or 1121334.3.3305_44.peg or 1121334.3.3306_43.peg or 1121334.3.944_43.peg or 1121334.3.945_44.peg

6. ATPSedoheptulose 7-phosphate 1-phosphotransferase, EC 2.7.1.11
   ATP + Sedoheptulose 7-phosphate -> ADP + H+ + Sedoheptulose 1,7-bisphosphate  (cytosol)
   Genes: g.29574.CDS.911 or g.29574.CDS.529

7. Sedoheptulose 1,7-bisphosphate D-glyceraldehyde-3-phosphate-lyase, EC 4.1.2.13
   Sedoheptulose 1,7-bisphosphate <-> Dihydroxyacetone phosphate + D-Erythrose 4-phosphate  (cytosol)
   Genes: g.29574.CDS.1244

8. 2-Deoxy-D-Ribose 1-Phosphate 1, 5-Phosphomutase Ec:5.4.2.7
   2-Deoxy-D-ribose 1-phosphate <-> 2-deoxy-D-ribose 5-phosphate(2-)  (cytosol)
   Genes: g.29574.CDS.2780

9. Gluconate dehydratase, EC 4.2.1.39
   D-gluconate -> 2-Dehydro-3-deoxy-D-gluconate + H2O  (cytosol)
   Genes: 1121334.3.peg.1498

10. phosphogluconate dehydrogenase, NAD-dependent
   6-Phospho-D-gluconate + NAD+ -> CO2 + NADH + D-ribulose 5-phosphate(2-)  (cytosol)
   Genes: 1121334.3.2297_19.peg

11. Ribulose 5-Phosphate 3-Epimerase, EC 5.1.3.1
   D-ribulose 5-phosphate(2-) <-> D-xylulose 5-phosphate(2-)  (cytosol)
   Genes: g.29574.CDS.792 or g.29574.CDS.595

12. Ribose-5-Phosphate Isomerase, EC 5.3.1.6
   alpha-D-Ribose 5-phosphate <-> D-ribulose 5-phosphate(2-)  (cytosol)
   Genes: 1121334.3.1579_40.peg or 1121334.3.3146_40.peg

13. Phosphopentomutase, EC 5.4.2.-, 5.4.2.2, 5.4.2.7
   alpha-D-Ribose 1-phosphate <-> alpha-D-Ribose 5-phosphate  (cytosol)
   Genes: g.29574.CDS.2780

14. Phosphoribosylpyrophosphate Synthetase, EC 2.7.6.1
   ATP + alpha-D-Ribose 5-phosphate <-> AMP + H+ + 5-Phospho-alpha-D-ribose 1-diphosphate  (cytosol)
   Genes: g.29574.CDS.43

15. Ribokinase, EC 2.7.1.15
   ATP + D-ribose -> ADP + H+ + alpha-D-Ribose 5-phosphate  (cytosol)
   Genes: g.29574.CDS.2817 or g.29574.CDS.513 or g.29574.CDS.3132

16. D-Ribulokinase, EC 2.7.1.47
   ATP + D-ribulose -> ADP + H+ + D-ribulose 5-phosphate(2-)  (cytosol)
   Genes: g.29574.CDS.2232 or g.29574.CDS.1948

17. L-ribulokinase (L-ribulose), EC 2.7.1.16
   ATP + L-Ribulose -> ADP + H+ + L-Ribulose 5-phosphate  (cytosol)
   Genes: g.29574.CDS.2232

Subsystem: Pentose phosphate pathway